# mRNA surveillance pathway - Mizuhopecten yessoensis (Yesso scallop)
KEGG pathway myi03015
Organism: Mizuhopecten yessoensis (Yesso scallop) (Eukaryotes > Animals > other Protostomes > Mollusks)
Derived from the reference map by orthology, which does not show that the pathway is active here.
Class: Genetic Information Processing > Translation

The mRNA surveillance pathway is a quality control mechanism that detects and degrades abnormal mRNAs. These pathways include nonsense-mediated mRNA decay (NMD), nonstop mRNA decay (NSD), and no-go decay (NGD). NMD is a mechanism that eliminates mRNAs containing premature translation-termination codons (PTCs). In vertebrates, PTCs trigger efficient NMD when located upstream of an exon junction complex (EJC). Upf3, together with Upf1 and Upf2, may signal the presence of the PTC to the 5'end of the transcript, resulting in decapping and rapid exonucleolytic digestion of the mRNA. In the NSD pathway, which targets mRNAs lacking termination codons, the ribosome is believed to translate through the 3' untranslated region and stall at the end of the poly(A) tail. NSD involves an eRF3-like protein, Ski7p, which is hypothesized to bind the empty A site of the ribosome and recruit the exosome to degrade the mRNA from the 3' end. NGD targets mRNAs with stalls in translation elongation for endonucleolytic cleavage in a process involving the Dom34 and Hbs1 proteins.

Interactions and regulation (reference wiring, genes placed by orthology)
Key: -> activation, -| inhibition, => induced expression, =| repressed expression, --- binding, -+- dissociation, ..> indirect effect, -/- lost interaction, ... state change.
110454981 [NCBP1] --- 110463204 [NCBP2]; 110465593 [UPF1]
110457491 [NUDT21] --- 110440991 [CPSF6_7]
110459436 [CLP1] --- 110455499 [PCF11]
the complex of 110456545 [FIP1L1] + 110451365 [CPSF3] + 110466325 [CPSF2] + 110467505 [CPSF1] + 110453921 [CPSF4] --- the complex of 110440483 [PFS2] + 110462229 [WDR82] + 110465853 [PPP1C] group (110465853 [PPP1C], 110444749 [PPP1C], 110445264 [PPP1C], 110453666 [PPP1C]) + 110440495 [SSU72]
110464295 [NXF] --- 110455521 [NXT1_2]
110463504 [SYMPK] --- the complex of 110450452 [CSTF1] + 110465410 [CSTF2] + 110451571 [CSTF3]
110455031 [MSI]/110463143 [MSI] --- 110445885 [PABPC]
110466482 [ETF1] --- the complex of 110465593 [UPF1] + 110442124 [UPF2] + 110459036 [UPF3]
the complex of 110465593 [UPF1] + 110442124 [UPF2] + 110459036 [UPF3] --- 110455656 [ERF3]
110455656 [ERF3] --- 110445885 [PABPC]
110467006 [SMG1] --- 110457665 [PPP2C] group (110457665 [PPP2C], 110442272 [PPP2R1], 110462138 [PPP2R2], 110452252 [PPP2R3], 110454348 [PPP2R3], 110447435 [PPP2R5], 110443252 [PPP2R5]); 110463379 [SMG7]
110467006 [SMG1] -> 110465593 [UPF1] (phosphorylation, binding/association)
110463379 [SMG7] --- 110453132 [SMG5]; 110465593 [UPF1]
110453132 [SMG5] --- 110465593 [UPF1]
110457665 [PPP2C] group --- 110453132 [SMG5]; 110446881 [SMG6]
110446881 [SMG6] --- 110465593 [UPF1]
110459729 [HBS1] --- 110461701 [PELO]

Genes
110454981: LOW QUALITY PROTEIN: nuclear cap-binding protein subunit 1-like [K12882]
110463204: nuclear cap-binding protein subunit 2-like [K12883]
110459036: regulator of nonsense transcripts 3B-like isoform X1 [K14328]
110453078: RNA-binding protein 8A-like [K12876]
110449587: protein mago nashi homolog 2 [K12877]
110456848: dentin sialophosphoprotein-like [K14323]
110467017: eukaryotic initiation factor 4A-III [K13025; EC 5.6.2.7]
110460670: histone deacetylase complex subunit SAP18-like [K14324]
110461446: pinin-like [K13114]
110443247: apoptotic chromatin condensation inducer in the nucleus-like [K12875]
110455681: RNA-binding protein with serine-rich domain 1-B-like [K14325]
110451214: THO complex subunit 4-A-like [K12881]
110440481: ATP-dependent RNA helicase DDX19A-like isoform X1 [K18655; EC 5.6.2.7]
110465847: nucleoporin GLE1-like [K18723]
110464295: nuclear RNA export factor 1-like [K14284]
110455521: NTF2-related export protein 2-like [K14285]
110460800: spliceosome RNA helicase DDX39B [K12812; EC 5.6.2.7]
110451832: partner of Y14 and mago-like [K14294]
110457612: serine/arginine repetitive matrix protein 1-like isoform X1 [K13171]
110442300: mRNA-capping enzyme-like [K13917; EC 2.7.7.50, 3.6.1.74]
110447042: mRNA cap guanine-N7 methyltransferase-like [K00565; EC 2.1.1.56]
110457833: RNA-binding protein cabeza-like isoform X1 [K13098]
110458751: RNA-binding protein cabeza-like [K13098]
110441304: TAR DNA-binding protein 43-like [K23600]
110448170: TAR DNA-binding protein 43-like [K23600]
110466783: TAR DNA-binding protein 43-like isoform X1 [K23600]
110453397: polyadenylate-binding protein 2-B-like [K14396]
110457491: cleavage and polyadenylation specificity factor subunit 5-like [K14397]
110440991: cleavage and polyadenylation specificity factor subunit 6-like isoform X1 [K14398]
110449133: poly(A) polymerase beta-like [K14376; EC 2.7.7.19]
110459436: polyribonucleotide 5'-hydroxyl-kinase Clp1-like [K14399; EC 2.7.1.78]
110455499: uncharacterized protein LOC110455499 isoform X1 [K14400]
110467505: cleavage and polyadenylation specificity factor subunit 1-like [K14401]
110466325: cleavage and polyadenylation specificity factor subunit 2-like [K14402]
110451365: LOW QUALITY PROTEIN: cleavage and polyadenylation specificity factor subunit 3-like [K14403; EC 3.1.27.-]
110453921: cleavage and polyadenylation specificity factor subunit 4-like [K14404]
110456545: pre-mRNA 3'-end-processing factor FIP1-like isoform X1 [K14405]
110440483: pre-mRNA 3' end processing protein WDR33-like [K15542]
110462229: WD repeat-containing protein 82-like [K14962]
110465853: serine/threonine-protein phosphatase alpha-2 isoform [K06269; EC 3.1.3.16]
110444749: serine/threonine-protein phosphatase PP1-beta catalytic subunit-like [K06269; EC 3.1.3.16]
110445264: serine/threonine-protein phosphatase PP1-beta catalytic subunit [K06269; EC 3.1.3.16]
110453666: serine/threonine-protein phosphatase PP1-beta-like [K06269; EC 3.1.3.16]
110440495: RNA polymerase II subunit A C-terminal domain phosphatase SSU72-like [K15544; EC 3.1.3.16]
110450452: cleavage stimulation factor subunit 1-like [K14406]
110465410: cleavage stimulation factor subunit 2-like isoform X1 [K14407]
110451571: cleavage stimulation factor subunit 3-like [K14408]
110463504: symplekin-like [K06100]
110455031: DAZ-associated protein 1-like isoform X1 [K14411]
110463143: RNA-binding protein Musashi homolog 2-like isoform X1 [K14411]
110445885: polyadenylate-binding protein 4-like isoform X1 [K13126]
110466482: eukaryotic peptide chain release factor subunit 1 [K03265]
110455656: eukaryotic peptide chain release factor GTP-binding subunit ERF3A-like [K03267]
110465593: regulator of nonsense transcripts 1-like [K14326; EC 5.6.2.5, 5.6.2.3]
110442124: regulator of nonsense transcripts 2-like isoform X1 [K14327]
110467006: serine/threonine-protein kinase SMG1-like [K08873; EC 2.7.11.1]
110463379: protein SMG7-like isoform X1 [K14409]
110453132: protein SMG5-like [K11125]
110446881: telomerase-binding protein EST1A-like [K11124; EC 3.1.-.-]
110457665: serine/threonine-protein phosphatase 2A catalytic subunit beta isoform isoform X1 [K04382; EC 3.1.3.16]
110442272: serine/threonine-protein phosphatase 2A 65 kDa regulatory subunit A alpha isoform-like [K03456]
110462138: serine/threonine-protein phosphatase 2A 55 kDa regulatory subunit B alpha isoform-like [K04354]
110452252: serine/threonine-protein phosphatase 2A regulatory subunit B'' subunit delta-like isoform X1 [K11583]
110454348: serine/threonine-protein phosphatase 2A regulatory subunit B'' subunit gamma-like [K11583]
110447435: serine/threonine-protein phosphatase 2A 56 kDa regulatory subunit alpha isoform-like [K11584]
110443252: serine/threonine-protein phosphatase 2A 56 kDa regulatory subunit gamma isoform-like isoform X1 [K11584]
110459729: HBS1-like protein isoform X1 [K14416]
110461701: protein pelota-like [K06965]
